A KEGG organism pathway
Organism: Myotis yumanensis (Yuma myotis) (Eukaryotes > Animals > Mammals > Chiroptera)
The steps and any description are KEGG's general ones. This genome's genes are matched to them by orthology.

Reaction sequence 1:
1) D-Fructose 6-phosphate => D-Glucosamine 6-phosphate. L-Glutamine + D-Fructose 6-phosphate <=> L-Glutamate + D-Glucosamine 6-phosphate (R00768, EC 2.6.1.16). Catalysed by glutamine---fructose-6-phosphate transaminase (isomerizing): GFPT2 (139011300), GFPT1 (139019970).
2) D-Glucosamine 6-phosphate => N-Acetyl-D-glucosamine 6-phosphate. Acetyl-CoA + D-Glucosamine 6-phosphate <=> CoA + N-Acetyl-D-glucosamine 6-phosphate (R02058, EC 2.3.1.4). Catalysed by glucosamine-phosphate N-acetyltransferase: GNPNAT1 (139013529).
3) N-Acetyl-D-glucosamine 6-phosphate <=> N-Acetyl-alpha-D-glucosamine 1-phosphate (R08193, EC 5.4.2.3). Catalysed by phosphoacetylglucosamine mutase: PGM3 (139012363).
4) N-Acetyl-alpha-D-glucosamine 1-phosphate => UDP-N-acetyl-alpha-D-glucosamine. UTP + N-Acetyl-alpha-D-glucosamine 1-phosphate <=> Diphosphate + UDP-N-acetyl-alpha-D-glucosamine (R00416, EC 2.7.7.23). Catalysed by UDP-N-acetylglucosamine/UDP-N-acetylgalactosamine diphosphorylase: UAP1 (138995667), UAP1L1 (139020591).

Reaction sequence 2:
1) alpha-D-Glucose => alpha-D-Glucose 6-phosphate. ATP + alpha-D-Glucose <=> ADP + alpha-D-Glucose 6-phosphate (R01786, EC 2.7.1.1, 2.7.1.2). Catalysed by hexokinase: HK3 (139010530), HK2 (139020036), HKDC1 (139021977), HK1 (139021978); glucokinase: GCK (139016614).
2) alpha-D-Glucose 6-phosphate <=> D-Glucose 1-phosphate. D-Glucose 1-phosphate <=> alpha-D-Glucose 6-phosphate (R00959, EC 5.4.2.2). Catalysed by phosphoglucomutase: PGM1 (139003428); phosphoglucomutase / phosphopentomutase: PGM2 (138996831).
3) D-Glucose 1-phosphate <=> UDP-glucose. UTP + D-Glucose 1-phosphate <=> Diphosphate + UDP-glucose (R00289, EC 2.7.7.9). Catalysed by UTP--glucose-1-phosphate uridylyltransferase: UGP2 (139019944).

Reaction sequence 3:
1) D-Mannose => D-Mannose 6-phosphate. ATP + D-Mannose <=> ADP + D-Mannose 6-phosphate (R01326, EC 2.7.1.1). Catalysed by hexokinase: HK3, HK2, HKDC1, HK1.
2) D-Mannose 6-phosphate <=> D-Mannose 1-phosphate (R01818, EC 5.4.2.8). Catalysed by phosphomannomutase: PMM1 (139007609), PMM2 (139009069).
3) D-Mannose 1-phosphate <=> GDP-mannose. GTP + D-Mannose 1-phosphate <=> Diphosphate + GDP-mannose (R00885, EC 2.7.7.13). Catalysed by mannose-1-phosphate guanylyltransferase: GMPPB (138992464), GMPPA (139015043).

Reaction sequence 4:
1) alpha-D-Galactose => alpha-D-Galactose 1-phosphate. ATP + alpha-D-Galactose <=> ADP + alpha-D-Galactose 1-phosphate (R01092, EC 2.7.1.6). Catalysed by galactokinase: GALK1 (138994700).
2) alpha-D-Galactose 1-phosphate <=> UDP-alpha-D-galactose. UDP-glucose + alpha-D-Galactose 1-phosphate <=> D-Glucose 1-phosphate + UDP-alpha-D-galactose (R00955, EC 2.7.7.12). Catalysed by UDPglucose--hexose-1-phosphate uridylyltransferase: GALT (139020495).

Reaction sequence 5 (genes listed for only part of it):
1) UDP-glucose => UDP-glucuronate. UDP-glucose + H2O + 2 NAD+ <=> UDP-glucuronate + 2 NADH + 2 H+ (R00286, EC 1.1.1.22). Catalysed by UDPglucose 6-dehydrogenase: UGDH (138996660).
2) UDP-glucuronate => UDP-D-xylose. UDP-glucuronate <=> UDP-D-xylose + CO2 (R01384, EC 4.1.1.35). Catalysed by UDP-glucuronate decarboxylase: UXS1 (139020151).
3) UDP-D-xylose <=> UDP-L-arabinose. Reaction R01473. No gene is listed for this step.

Further reactions:
* N-Acetyl-alpha-D-galactosamine 1-phosphate <=> UDP-N-acetyl-D-galactosamine. UTP + N-Acetyl-alpha-D-galactosamine 1-phosphate <=> Diphosphate + UDP-N-acetyl-D-galactosamine (R10183, EC 2.7.7.83). Catalysed by UDP-N-acetylglucosamine/UDP-N-acetylgalactosamine diphosphorylase: UAP1, UAP1L1.
* N-Acetyl-D-glucosamine => N-Acetyl-D-glucosamine 6-phosphate. ATP + N-Acetyl-D-glucosamine <=> ADP + N-Acetyl-D-glucosamine 6-phosphate (R01201, EC 2.7.1.59). Catalysed by N-acetylglucosamine kinase: NAGK (139019989).
* D-Fructose 6-phosphate <=> D-Mannose 6-phosphate. D-Mannose 6-phosphate <=> D-Fructose 6-phosphate (R00772, EC 5.3.1.8). Catalysed by mannose-6-phosphate isomerase: MPI (139020498).
* UDP-glucose <=> UDP-alpha-D-galactose (R00291, EC 5.1.3.2). Catalysed by UDP-glucose 4-epimerase: GALE (139001662).
* L-Fucose 1-phosphate <=> GDP-L-fucose. GTP + L-Fucose 1-phosphate <=> Diphosphate + GDP-L-fucose (R01951, EC 2.7.7.30). Catalysed by fucose-1-phosphate guanylyltransferase: FPGT (139003474).
* Chitin => N-Acetyl-D-glucosamine. Chitin + H2O <=> N-Acetyl-D-glucosamine + Chitin (R01206, EC 3.2.1.14). Catalysed by chitinase: 138995761.
* N-Acetyl-D-mannosamine => N-Acetyl-D-mannosamine 6-phosphate. ATP + N-Acetyl-D-mannosamine <=> ADP + N-Acetyl-D-mannosamine 6-phosphate (R02705, EC 2.7.1.60). Catalysed by bifunctional UDP-N-acetylglucosamine 2-epimerase / N-acetylmannosamine kinase: GNE (139021042).
* N-Acetyl-D-glucosamine 6-phosphate => D-Glucosamine 6-phosphate. N-Acetyl-D-glucosamine 6-phosphate + H2O <=> D-Glucosamine 6-phosphate + Acetate (R02059, EC 3.5.1.25). Catalysed by N-acetylglucosamine-6-phosphate deacetylase: AMDHD2 (139009156).
* D-Glucosamine => D-Glucosamine 6-phosphate. ATP + D-Glucosamine <=> ADP + D-Glucosamine 6-phosphate (R01961, EC 2.7.1.1). Catalysed by hexokinase: HK3, HK2, HKDC1, HK1.
* Chitin => Chitobiose. Chitin + H2O <=> Chitobiose + Chitin (R02334, EC 3.2.1.14). Catalysed by chitinase: 138995761.
* Chitobiose => N-Acetyl-D-glucosamine. Chitobiose + H2O <=> 2 N-Acetyl-D-glucosamine (R00022, EC 3.2.1.52). Catalysed by hexosaminidase: HEXB (139008673), HEXA (139020848).
* alpha-D-Glucose 6-phosphate <=> beta-D-Fructose 6-phosphate (R02740, EC 5.3.1.9). Catalysed by glucose-6-phosphate isomerase: GPI (138997442).
* alpha-D-Glucose 6-phosphate <=> D-Fructose 6-phosphate (R13199, EC 5.3.1.9). Catalysed by glucose-6-phosphate isomerase: GPI.
* D-Fructose => D-Fructose 6-phosphate. ATP + D-Fructose <=> ADP + D-Fructose 6-phosphate (R00760, EC 2.7.1.1). Catalysed by hexokinase: HK3, HK2, HKDC1, HK1.
* N-Acetyl-D-galactosamine => N-Acetyl-alpha-D-galactosamine 1-phosphate. N-Acetyl-D-galactosamine + ATP <=> N-Acetyl-alpha-D-galactosamine 1-phosphate + ADP (R08967, EC 2.7.1.157). Catalysed by N-acetylgalactosamine kinase: GALK2 (139015430).

The pathway described above: Amino sugar and nucleotide sugar metabolism - Myotis yumanensis (Yuma myotis)
KEGG pathway myum00520
Class: Metabolism > Glycan biosynthesis and metabolism

Modules complete in this genome:
* UDP-Glc biosynthesis, Glc => UDP-Glc (M00549)
* UDP-Gal biosynthesis, Gal => UDP-Gal (M00554)
* UDP-GlcNAc biosynthesis, eukaryotes, Fru-6P => UDP-GlcNAc (M00892)
* UDP-GlcNAc biosynthesis, GlcNAc => UDP-GlcNAc (M01003)
* GDP-Man biosynthesis, Man => GDP-Man (M01015)
* GDP-Man biosynthesis, Fru-6P => GDP-Man (M01000)
